EMBL GEMs Streptomyces himastatinicus ATCC 53653: Tyrosine, Tryptophan, and Phenylalanine Metabolism
Organism: Streptomyces himastatinicus ATCC 53653
20 reactions and 28 genes.
The model file names no subsystems; reactions are grouped by the subsystem or pathway that their identifiers have in BiGG, VMH, KEGG or MetaCyc, so a group may be only a fragment of its pathway.

1. 3-deoxy-D-arabino-heptulosonate 7-phosphate synthetase, EC 2.5.1.54
   D-Erythrose 4-phosphate + H2O + Phosphoenolpyruvate => 2-Dehydro-3-deoxy-D-arabino-heptonate 7-phosphate + Phosphate  (cytosol)
   Genes: WP_009718625.1

2. 3-dehydroquinate synthase, EC 4.2.3.4
   2-Dehydro-3-deoxy-D-arabino-heptonate 7-phosphate => 3-Dehydroquinate + Phosphate  (cytosol)
   Genes: WP_009713632.1

3. 3-dehydroquinate dehydratase, irreversible, EC 4.2.1.10
   3-Dehydroquinate => 3-Dehydroshikimate + H2O  (cytosol)
   Genes: WP_009719469.1

4. Shikimate dehydrogenase, EC 1.1.1.282
   3-Dehydroshikimate + H+ + NADPH <=> NADP+ + Shikimate  (cytosol)
   Genes: WP_009713635.1 or WP_086015888.1

5. Shikimate kinase, EC 2.7.1.71
   ATP + Shikimate => ADP + H+ + Shikimate 5-phosphate  (cytosol)
   Genes: WP_078510577.1

6. 3-phosphoshikimate 1-carboxyvinyltransferase, EC 2.5.1.19
   Phosphoenolpyruvate + Shikimate 5-phosphate <=> 5-O-(1-Carboxyvinyl)-3-phosphoshikimate + Phosphate  (cytosol)
   Genes: WP_009715185.1 or WP_009719027.1

7. Chorismate synthase, EC 4.2.3.5
   5-O-(1-Carboxyvinyl)-3-phosphoshikimate => Chorismate + Phosphate  (cytosol)
   Genes: WP_009713634.1

8. Anthranilate synthase, EC 4.1.3.27
   Chorismate + L-Glutamine => Anthranilate + L-Glutamate + H+ + Pyruvate  (cytosol)
   Genes: WP_009713843.1 or WP_078510461.1

9. Anthranilate phosphoribosyltransferase, EC 2.4.2.18
   Anthranilate + 5-Phospho-alpha-D-ribose 1-diphosphate => Diphosphate + N-(5-Phospho-D-ribosyl)anthranilate  (cytosol)
   Genes: WP_009718594.1

10. Phosphoribosylanthranilate isomerase (irreversible), EC 5.3.1.24
   N-(5-Phospho-D-ribosyl)anthranilate => 1-(2-Carboxyphenylamino)-1-deoxy-D-ribulose 5-phosphate  (cytosol)
   Genes: WP_009718700.1

11. Indole-3-glycerol-phosphate synthase, EC 4.1.1.48
   1-(2-Carboxyphenylamino)-1-deoxy-D-ribulose 5-phosphate + H+ => C'-(3-Indolyl)-glycerol 3-phosphate + CO2 + H2O  (cytosol)
   Genes: WP_009718724.1

12. Tryptophan synthase (indoleglycerol phosphate), EC 4.2.1.20
   C'-(3-Indolyl)-glycerol 3-phosphate + L-Serine => Glyceraldehyde 3-phosphate + H2O + L-Tryptophan  (cytosol)
   Genes: WP_009718725.1 and WP_039939297.1

13. Tryptophan synthase (indoleglycerol phosphate), EC 4.2.1.20
   C'-(3-Indolyl)-glycerol 3-phosphate => Glyceraldehyde 3-phosphate + Indole  (cytosol)
   Genes: WP_009718725.1 and WP_039939297.1

14. Tryptophan synthase (indole), EC 4.2.1.20
   Indole + L-Serine => H2O + L-Tryptophan  (cytosol)
   Genes: WP_009718725.1 and WP_039939297.1

15. Phenylalanine transaminase, EC 2.6.1.9
   2-Oxoglutarate + L-Phenylalanine <=> L-Glutamate + Phenylpyruvate  (cytosol)
   Genes: WP_009712248.1 or WP_009712361.1 or WP_009713103.1 or WP_009715902.1 or WP_009716677.1 or WP_039940121.1

16. Tyrosine transaminase, EC 2.6.1.1, 2.6.1.5, 2.6.1.57
   2-Oxoglutarate + L-Tyrosine <=> 3-(4-Hydroxyphenyl)pyruvate + L-Glutamate  (cytosol)
   Genes: WP_009712248.1 or WP_009715902.1 or WP_009716677.1 or WP_039940121.1

17. Chorismate mutase, EC 5.4.99.5
   Chorismate => Prephenate  (cytosol)
   Genes: WP_009713286.1 or WP_009713806.1 or WP_009719026.1

18. Prephenate dehydrogenase, EC 1.3.1.12
   NAD+ + Prephenate => 3-(4-Hydroxyphenyl)pyruvate + CO2 + NADH  (cytosol)
   Genes: WP_009712901.1 or WP_009719027.1

19. Prephenate dehydratase, EC 4.2.1.91
   H+ + Prephenate => CO2 + H2O + Phenylpyruvate  (cytosol)
   Genes: WP_009713806.1 or WP_039938399.1

20. Indole 3 pyruvate decarboxylase, EC 4.1.1.74
   H+ + Indolepyruvate <=> CO2 + Indole 3 acetaldehyde  (cytosol)
   Genes: WP_009712273.1

Genes: WP_009718594.1, WP_009713843.1, WP_078510461.1, WP_009713286.1, WP_009713806.1, WP_009719026.1, WP_009713634.1, WP_009718625.1, WP_009713632.1, WP_009719469.1, WP_009718724.1, WP_009712273.1, WP_009712248.1, WP_009712361.1, WP_009713103.1, WP_009715902.1, WP_009716677.1, WP_039940121.1, WP_009712901.1, WP_009719027.1, WP_039938399.1, WP_009718700.1, WP_009715185.1, WP_009713635.1, WP_086015888.1, WP_078510577.1, WP_009718725.1, WP_039939297.1